Pyrimidine metabolism - Desulfoluna limicola
KEGG pathway dek00240
Organism: Desulfoluna limicola (Prokaryotes > Bacteria > Thermodesulfobacteriota > Desulfoluna)
Derived from the reference map by orthology, which does not show that the pathway is active here.
Class: Metabolism > Nucleotide metabolism

Pyrimidine ribonucleotide biosynthesis, UMP => UDP/UTP,CDP/CTP (module M00052, complete in this genome)
1. UMP <=> UDP. ATP + UMP <=> ADP + UDP (R00158, EC 2.7.4.22). Catalysed by uridylate kinase: pyrH (DSLASN_48790).
2. UDP <=> UTP. ATP + UDP <=> ADP + UTP (R00156, EC 2.7.4.6). Catalysed by nucleoside-diphosphate kinase: ndk (DSLASN_16820).
3. UTP => CTP. ATP + UTP + Ammonia <=> ADP + Orthophosphate + CTP (R00571, EC 6.3.4.2). Catalysed by CTP synthase: pyrG (DSLASN_04240). Alternatively: ATP + UTP + L-Glutamine + H2O <=> ADP + Orthophosphate + CTP + L-Glutamate (R00573, EC 6.3.4.2). Catalysed by CTP synthase: pyrG.
4. CTP <=> CDP. ATP + CDP <=> ADP + CTP (R00570, EC 2.7.4.6). Catalysed by nucleoside-diphosphate kinase: ndk.

De novo pyrimidine biosynthesis, glutamine (+ PRPP) => UMP (module M00051, partly present)
1. L-Glutamine => Carbamoyl phosphate. 2 ATP + L-Glutamine + HCO3- + H2O <=> 2 ADP + Orthophosphate + L-Glutamate + Carbamoyl phosphate (R00575, EC 6.3.5.5). Catalysed by carbamoyl-phosphate synthase large subunit: carB (DSLASN_37600); carbamoyl-phosphate synthase small subunit: carA (DSLASN_37610).
2. Carbamoyl phosphate => N-Carbamoyl-L-aspartate. Carbamoyl phosphate + L-Aspartate <=> Orthophosphate + N-Carbamoyl-L-aspartate (R01397, EC 2.1.3.2). Catalysed by aspartate carbamoyltransferase catalytic subunit: pyrB (DSLASN_02790).
3. N-Carbamoyl-L-aspartate <=> (S)-Dihydroorotate. (S)-Dihydroorotate + H2O <=> N-Carbamoyl-L-aspartate (R01993, EC 3.5.2.3). Catalysed by dihydroorotase: pyrC (DSLASN_02800), DSLASN_47290.
4. (S)-Dihydroorotate <=> Orotate. (S)-Dihydroorotate + Fumarate <=> Orotate + Succinate (R01867, EC 1.3.98.1). Catalysed by dihydroorotate dehydrogenase (fumarate): DSLASN_19100. Alternatively: (S)-Dihydroorotate + NAD+ <=> Orotate + H+ + NADH (R01869, EC 1.3.1.14). Catalysed by dihydroorotate dehydrogenase electron transfer subunit: pyrK (DSLASN_49750); dihydroorotate dehydrogenase (NAD+) catalytic subunit: pyrD (DSLASN_20770).
5. Orotate + 5-Phospho-alpha-D-ribose 1-diphosphate <=> Orotidine 5'-phosphate. Orotidine 5'-phosphate + Diphosphate <=> Orotate + 5-Phospho-alpha-D-ribose 1-diphosphate (R01870, EC 2.4.2.10). Catalysed by orotate phosphoribosyltransferase: pyrE (DSLASN_39960).
6. Orotidine 5'-phosphate => UMP. Orotidine 5'-phosphate <=> UMP + CO2 (R00965, EC 4.1.1.23). Catalysed by orotidine-5'-phosphate decarboxylase: pyrF (DSLASN_31410).

Pyrimidine deoxyribonucleotide biosynthesis, UDP => dTTP (module M00938, partly present)
1. UDP => dUDP. dUDP + Thioredoxin disulfide + H2O <=> Thioredoxin + UDP (R02018, EC 1.17.4.1). Catalysed by ribonucleoside-diphosphate reductase alpha chain: DSLASN_33180.
2. dUDP <=> dUTP. ATP + dUDP <=> ADP + dUTP (R02331, EC 2.7.4.6). Catalysed by nucleoside-diphosphate kinase: ndk.
3. dUTP => dUMP. dUTP + H2O <=> dUMP + Diphosphate (R02100, EC 3.6.1.23). Catalysed by dUTP diphosphatase: dut (DSLASN_35980).
4. dUMP => dTMP. dUMP + 5,10-Methylenetetrahydrofolate <=> Dihydrofolate + dTMP (R02101, EC 2.1.1.45). Catalysed by thymidylate synthase: thyA (DSLASN_06240).
5. dTMP => dTDP. Reaction R02094. No gene is listed for this step.
6. dTDP <=> dTTP. ATP + dTDP <=> ADP + dTTP (R02093, EC 2.7.4.6). Catalysed by nucleoside-diphosphate kinase: ndk.

Deoxyribonucleotide biosynthesis, ADP/GDP/CDP/UDP => dATP/dGTP/dCTP/dUTP (module M00053, partly present)
1. ADP => dADP. dADP + Thioredoxin disulfide + H2O <=> Thioredoxin + ADP (R02017, EC 1.17.4.1). Catalysed by ribonucleoside-diphosphate reductase alpha chain: DSLASN_33180.
2. dADP => dATP. ATP + dADP <=> ADP + dATP (R01137, EC 2.7.4.6). Catalysed by nucleoside-diphosphate kinase: ndk.
3. New starting compound: GDP => dGDP. dGDP + Thioredoxin disulfide + H2O <=> GDP + Thioredoxin (R02019, EC 1.17.4.1). Catalysed by ribonucleoside-diphosphate reductase alpha chain: DSLASN_33180.
4. dGDP => dGTP. ATP + dGDP <=> ADP + dGTP (R01857, EC 2.7.4.6). Catalysed by nucleoside-diphosphate kinase: ndk.
5. New starting compound: CDP => dCDP. dCDP + Thioredoxin disulfide + H2O <=> Thioredoxin + CDP (R02024, EC 1.17.4.1). Catalysed by ribonucleoside-diphosphate reductase alpha chain: DSLASN_33180.
6. dCDP <=> dCTP. ATP + dCDP <=> ADP + dCTP (R02326, EC 2.7.4.6). Catalysed by nucleoside-diphosphate kinase: ndk.
7. New starting compound: UDP => dUDP. Reaction R02018 (DSLASN_33180), as in step 1 of module M00938.
8. dUDP <=> dUTP. Reaction R02331 (ndk), as in step 2 of module M00938.

Further reactions
* Uracil => UMP. UMP + Diphosphate <=> Uracil + 5-Phospho-alpha-D-ribose 1-diphosphate (R00966, EC 2.4.2.9). Catalysed by uracil phosphoribosyltransferase: upp (DSLASN_25300); pyrimidine operon attenuation protein / uracil phosphoribosyltransferase: pyrR (DSLASN_37390).
* UMP => Uridine. UMP + H2O <=> Uridine + Orthophosphate (R00963, EC 3.1.3.5). Catalysed by 5'/3'-nucleotidase: DSLASN_43840.
* Uridine <=> Uracil. Uridine + Orthophosphate <=> Uracil + alpha-D-Ribose 1-phosphate (R01876, EC 2.4.2.2). Catalysed by purine/pyrimidine-nucleoside phosphorylase: DSLASN_06260.
* dUMP => Deoxyuridine. dUMP + H2O <=> Deoxyuridine + Orthophosphate (R02102, EC 3.1.3.5). Catalysed by 5'/3'-nucleotidase: DSLASN_43840.
* dTMP => Thymidine. dTMP + H2O <=> Thymidine + Orthophosphate (R01569, EC 3.1.3.5). Catalysed by 5'/3'-nucleotidase: DSLASN_43840.
* Thymidine <=> Thymine + 2-Deoxy-D-ribose 1-phosphate. Thymidine + Orthophosphate <=> Thymine + 2-Deoxy-D-ribose 1-phosphate (R01570, EC 2.4.2.2). Catalysed by purine/pyrimidine-nucleoside phosphorylase: DSLASN_06260.
* dTTP => dTMP. dTTP + H2O <=> dTMP + Diphosphate (R11323, EC 3.6.1.9, 3.6.1.-). Catalysed by nucleoside triphosphate diphosphatase: DSLASN_39610; nucleoside triphosphate pyrophosphatase: DSLASN_04890.
* UTP => UMP. UTP + H2O <=> UMP + Diphosphate (R00662, EC 3.6.1.9, 3.6.1.-). Catalysed by nucleoside triphosphate diphosphatase: DSLASN_39610; nucleoside triphosphate pyrophosphatase: DSLASN_04890.
* UTP => dUTP. UTP + Formate <=> dUTP + CO2 + H2O (R11635, EC 1.1.98.6). Catalysed by ribonucleoside-triphosphate reductase (formate): DSLASN_28040.
* CTP => CMP. CTP + H2O <=> CMP + Diphosphate (R00515, EC 3.6.1.65, 3.6.1.9, 3.6.1.-). Catalysed by nucleoside triphosphate diphosphatase: DSLASN_39610; nucleoside triphosphate pyrophosphatase: DSLASN_04890; (d)CTP diphosphatase: DSLASN_26880.
* Cytosine <=> Cytidine. Cytidine + Orthophosphate <=> Cytosine + alpha-D-Ribose 1-phosphate (R02296, EC 2.4.2.2). Catalysed by purine/pyrimidine-nucleoside phosphorylase: DSLASN_06260.
* CMP => Cytidine. CMP + H2O <=> Cytidine + Orthophosphate (R00511, EC 3.1.3.5). Catalysed by 5'/3'-nucleotidase: DSLASN_43840.
* CMP <=> CDP. ATP + CMP <=> ADP + CDP (R00512, EC 2.7.4.25). Catalysed by CMP/dCMP kinase: cmk (DSLASN_21250).
* dCTP => dCMP. dCTP + H2O <=> dCMP + Diphosphate (R01668, EC 3.6.1.12, 3.6.1.65). Catalysed by (d)CTP diphosphatase: DSLASN_26880; dCTP diphosphatase: DSLASN_03180.
* dCMP => dUMP. dCMP + H2O <=> dUMP + Ammonia (R01663, EC 3.5.4.12). Catalysed by dCMP deaminase: DSLASN_36530.
* dCMP => Deoxycytidine. dCMP + H2O <=> Deoxycytidine + Orthophosphate (R01664, EC 3.1.3.5). Catalysed by 5'/3'-nucleotidase: DSLASN_43840.
* dCMP <=> dCDP. ATP + dCMP <=> ADP + dCDP (R01665, EC 2.7.4.25). Catalysed by CMP/dCMP kinase: cmk.
* 2'-Deoxy-5-hydroxymethylcytidine-5'-diphosphate => 2'-Deoxy-5-hydroxymethylcytidine-5'-triphosphate. 2'-Deoxy-5-hydroxymethylcytidine-5'-diphosphate + ATP <=> 2'-Deoxy-5-hydroxymethylcytidine-5'-triphosphate + ADP (R00139, EC 2.7.4.6). Catalysed by nucleoside-diphosphate kinase: ndk.
* CTP => dCTP. CTP + Formate <=> dCTP + CO2 + H2O (R11636, EC 1.1.98.6). Catalysed by ribonucleoside-triphosphate reductase (formate): DSLASN_28040.
* 3'-UMP => Uridine. 3'-UMP + H2O <=> Uridine + Orthophosphate (R01877, EC 3.1.3.6). Catalysed by 5'/3'-nucleotidase: DSLASN_43840.
* 3'-CMP => Cytidine. 3'-CMP + H2O <=> Cytidine + Orthophosphate (R02370, EC 3.1.3.6). Catalysed by 5'/3'-nucleotidase: DSLASN_43840.

Modules complete in this genome
* Pyrimidine ribonucleotide biosynthesis, UMP => UDP/UTP,CDP/CTP (M00052)
